Organism: Prunus persica
Source: PlantRegMap (part 1 of 2)
Method: promoter scan with the factor's binding motif, no further support

Genes with the motif in their promoter (2270):
Prupe.1G000500, Prupe.1G001500, Prupe.1G005600, Prupe.1G006800, Prupe.1G007300, Prupe.1G007500, Prupe.1G008100, Prupe.1G009800, Prupe.1G010800, Prupe.1G013100, Prupe.1G013600, Prupe.1G016700, Prupe.1G016900, Prupe.1G018200, Prupe.1G018300, Prupe.1G019100, Prupe.1G019400, Prupe.1G021000, Prupe.1G021200, Prupe.1G022400, Prupe.1G024000, Prupe.1G024500, Prupe.1G027300, Prupe.1G027800, Prupe.1G029900,
Prupe.1G030600, Prupe.1G031700, Prupe.1G032300, Prupe.1G033200, Prupe.1G034300, Prupe.1G034500, Prupe.1G037800, Prupe.1G038100, Prupe.1G039000, Prupe.1G039100, Prupe.1G041400, Prupe.1G048800, Prupe.1G050400, Prupe.1G054200, Prupe.1G054900, Prupe.1G056100, Prupe.1G056400, Prupe.1G059600, Prupe.1G061100, Prupe.1G062100, Prupe.1G063300, Prupe.1G065600, Prupe.1G067400, Prupe.1G069200, Prupe.1G069400,
Prupe.1G069500, Prupe.1G069800, Prupe.1G070100, Prupe.1G071100, Prupe.1G072200, Prupe.1G073700, Prupe.1G073900, Prupe.1G074500, Prupe.1G080200, Prupe.1G082400, Prupe.1G084700, Prupe.1G086200, Prupe.1G086400, Prupe.1G087000, Prupe.1G087700, Prupe.1G088200, Prupe.1G089100, Prupe.1G089300, Prupe.1G090500, Prupe.1G090600, Prupe.1G091600, Prupe.1G091800, Prupe.1G092600, Prupe.1G093200, Prupe.1G094200,
Prupe.1G095600, Prupe.1G097600, Prupe.1G102300, Prupe.1G102600, Prupe.1G103500, Prupe.1G103800, Prupe.1G104900, Prupe.1G105400, Prupe.1G106700, Prupe.1G107000, Prupe.1G108200, Prupe.1G108500, Prupe.1G108600, Prupe.1G110200, Prupe.1G111600, Prupe.1G111700, Prupe.1G112100, Prupe.1G112600, Prupe.1G116900, Prupe.1G117000, Prupe.1G117200, Prupe.1G119500, Prupe.1G121300, Prupe.1G121600, Prupe.1G123200,
Prupe.1G124900, Prupe.1G125900, Prupe.1G127000, Prupe.1G128700, Prupe.1G130300, Prupe.1G130400, Prupe.1G131900, Prupe.1G132800, Prupe.1G134200, Prupe.1G135100, Prupe.1G135400, Prupe.1G137800, Prupe.1G138000, Prupe.1G138700, Prupe.1G139000, Prupe.1G139100, Prupe.1G140600, Prupe.1G140800, Prupe.1G142300, Prupe.1G142500, Prupe.1G145100, Prupe.1G145500, Prupe.1G147200, Prupe.1G151800, Prupe.1G153200,
Prupe.1G153300, Prupe.1G154000, Prupe.1G154800, Prupe.1G159700, Prupe.1G160600, Prupe.1G161400, Prupe.1G161700, Prupe.1G163800, Prupe.1G165400, Prupe.1G165800, Prupe.1G166200, Prupe.1G166300, Prupe.1G166800, Prupe.1G169400, Prupe.1G172800, Prupe.1G173000, Prupe.1G173200, Prupe.1G173500, Prupe.1G175000, Prupe.1G175500, Prupe.1G175800, Prupe.1G176900, Prupe.1G177600, Prupe.1G181000, Prupe.1G183000,
Prupe.1G183900, Prupe.1G184400, Prupe.1G184900, Prupe.1G185900, Prupe.1G192300, Prupe.1G192900, Prupe.1G193600, Prupe.1G194000, Prupe.1G194100, Prupe.1G194500, Prupe.1G194800, Prupe.1G196300, Prupe.1G197600, Prupe.1G198400, Prupe.1G201800, Prupe.1G203100, Prupe.1G205200, Prupe.1G208600, Prupe.1G209000, Prupe.1G209100, Prupe.1G209800, Prupe.1G210000, Prupe.1G210100, Prupe.1G212100, Prupe.1G212500,
Prupe.1G214100, Prupe.1G214500, Prupe.1G217600, Prupe.1G222700, Prupe.1G223500, Prupe.1G223700, Prupe.1G225000, Prupe.1G225300, Prupe.1G226400, Prupe.1G227300, Prupe.1G227500, Prupe.1G228900, Prupe.1G229100, Prupe.1G230300, Prupe.1G231700, Prupe.1G233100, Prupe.1G233600, Prupe.1G233900, Prupe.1G234100, Prupe.1G234200, Prupe.1G234600, Prupe.1G235900, Prupe.1G236800, Prupe.1G237700, Prupe.1G237800,
Prupe.1G238200, Prupe.1G238500, Prupe.1G238700, Prupe.1G243000, Prupe.1G243600, Prupe.1G243800, Prupe.1G246600, Prupe.1G247800, Prupe.1G248500, Prupe.1G248800, Prupe.1G249200, Prupe.1G251200, Prupe.1G252500, Prupe.1G252900, Prupe.1G253500, Prupe.1G254600, Prupe.1G255200, Prupe.1G255700, Prupe.1G259700, Prupe.1G262000, Prupe.1G263800, Prupe.1G264100, Prupe.1G270000, Prupe.1G272500, Prupe.1G272700,
Prupe.1G272800, Prupe.1G275900, Prupe.1G276500, Prupe.1G277100, Prupe.1G277500, Prupe.1G277700, Prupe.1G278700, Prupe.1G278800, Prupe.1G279100, Prupe.1G279500, Prupe.1G280400, Prupe.1G280600, Prupe.1G280900, Prupe.1G281000, Prupe.1G281400, Prupe.1G281600, Prupe.1G284600, Prupe.1G286500, Prupe.1G287700, Prupe.1G289600, Prupe.1G292500, Prupe.1G292800, Prupe.1G292900, Prupe.1G294100, Prupe.1G296200,
Prupe.1G298500, Prupe.1G298700, Prupe.1G301500, Prupe.1G302200, Prupe.1G304100, Prupe.1G304300, Prupe.1G305500, Prupe.1G306300, Prupe.1G308400, Prupe.1G311800, Prupe.1G312500, Prupe.1G314400, Prupe.1G317300, Prupe.1G320500, Prupe.1G322200, Prupe.1G325600, Prupe.1G325900, Prupe.1G326100, Prupe.1G329100, Prupe.1G329700, Prupe.1G330200, Prupe.1G332800, Prupe.1G332900, Prupe.1G334300, Prupe.1G335300,
Prupe.1G335500, Prupe.1G336200, Prupe.1G337800, Prupe.1G339000, Prupe.1G339600, Prupe.1G341400, Prupe.1G342600, Prupe.1G342900, Prupe.1G343200, Prupe.1G343300, Prupe.1G344700, Prupe.1G345600, Prupe.1G345700, Prupe.1G347100, Prupe.1G348100, Prupe.1G348400, Prupe.1G349500, Prupe.1G350100, Prupe.1G350400, Prupe.1G350500, Prupe.1G352600, Prupe.1G355400, Prupe.1G356100, Prupe.1G356400, Prupe.1G359400,
Prupe.1G363200, Prupe.1G364000, Prupe.1G366900, Prupe.1G367500, Prupe.1G370500, Prupe.1G371400, Prupe.1G372300, Prupe.1G372500, Prupe.1G373600, Prupe.1G374000, Prupe.1G374100, Prupe.1G374200, Prupe.1G374300, Prupe.1G374400, Prupe.1G374500, Prupe.1G375500, Prupe.1G377400, Prupe.1G378100, Prupe.1G378500, Prupe.1G382300, Prupe.1G383200, Prupe.1G384600, Prupe.1G388300, Prupe.1G389400, Prupe.1G389800,
Prupe.1G391800, Prupe.1G392200, Prupe.1G393500, Prupe.1G394300, Prupe.1G395100, Prupe.1G395300, Prupe.1G398500, Prupe.1G399200, Prupe.1G400600, Prupe.1G401500, Prupe.1G401600, Prupe.1G402000, Prupe.1G402500, Prupe.1G403300, Prupe.1G405600, Prupe.1G406400, Prupe.1G406500, Prupe.1G406900, Prupe.1G407900, Prupe.1G408300, Prupe.1G408500, Prupe.1G408600, Prupe.1G408700, Prupe.1G409700, Prupe.1G409800,
Prupe.1G410900, Prupe.1G411000, Prupe.1G412300, Prupe.1G413900, Prupe.1G416700, Prupe.1G416800, Prupe.1G417000, Prupe.1G418200, Prupe.1G419900, Prupe.1G420700, Prupe.1G420800, Prupe.1G422800, Prupe.1G424500, Prupe.1G425200, Prupe.1G425600, Prupe.1G425800, Prupe.1G426600, Prupe.1G426700, Prupe.1G427400, Prupe.1G429500, Prupe.1G429600, Prupe.1G429700, Prupe.1G429800, Prupe.1G429900, Prupe.1G430200,
Prupe.1G431600, Prupe.1G432600, Prupe.1G432700, Prupe.1G434000, Prupe.1G434300, Prupe.1G434400, Prupe.1G435300, Prupe.1G436200, Prupe.1G437500, Prupe.1G437600, Prupe.1G438000, Prupe.1G438500, Prupe.1G440700, Prupe.1G442600, Prupe.1G445900, Prupe.1G446800, Prupe.1G447600, Prupe.1G447700, Prupe.1G450100, Prupe.1G450400, Prupe.1G451700, Prupe.1G452000, Prupe.1G452400, Prupe.1G453100, Prupe.1G453200,
Prupe.1G453600, Prupe.1G456600, Prupe.1G456900, Prupe.1G458900, Prupe.1G462800, Prupe.1G462900, Prupe.1G463300, Prupe.1G464600, Prupe.1G464800, Prupe.1G465300, Prupe.1G467900, Prupe.1G468700, Prupe.1G469600, Prupe.1G472100, Prupe.1G472700, Prupe.1G476100, Prupe.1G478300, Prupe.1G480200, Prupe.1G481900, Prupe.1G482100, Prupe.1G482400, Prupe.1G482800, Prupe.1G483100, Prupe.1G485000, Prupe.1G486900,
Prupe.1G488000, Prupe.1G488300, Prupe.1G488500, Prupe.1G491600, Prupe.1G494600, Prupe.1G495100, Prupe.1G495500, Prupe.1G496000, Prupe.1G496100, Prupe.1G496400, Prupe.1G496700, Prupe.1G497100, Prupe.1G497500, Prupe.1G499200, Prupe.1G499900, Prupe.1G500700, Prupe.1G503000, Prupe.1G503400, Prupe.1G503600, Prupe.1G504200, Prupe.1G505400, Prupe.1G508000, Prupe.1G511200, Prupe.1G511400, Prupe.1G512500,
Prupe.1G514600, Prupe.1G515300, Prupe.1G515500, Prupe.1G517700, Prupe.1G520600, Prupe.1G521300, Prupe.1G521600, Prupe.1G522800, Prupe.1G523000, Prupe.1G523200, Prupe.1G523600, Prupe.1G524200, Prupe.1G530700, Prupe.1G531000, Prupe.1G531200, Prupe.1G531300, Prupe.1G531500, Prupe.1G534100, Prupe.1G534800, Prupe.1G535000, Prupe.1G537400, Prupe.1G538200, Prupe.1G539600, Prupe.1G539700, Prupe.1G539800,
Prupe.1G539900, Prupe.1G543000, Prupe.1G544700, Prupe.1G547100, Prupe.1G549100, Prupe.1G549200, Prupe.1G550300, Prupe.1G551100, Prupe.1G551800, Prupe.1G552400, Prupe.1G552600, Prupe.1G556300, Prupe.1G556900, Prupe.1G559800, Prupe.1G559900, Prupe.1G560200, Prupe.1G561700, Prupe.1G562600, Prupe.1G562700, Prupe.1G562800, Prupe.1G564400, Prupe.1G566700, Prupe.1G569200, Prupe.1G570600, Prupe.1G573300,
Prupe.1G573400, Prupe.1G574300, Prupe.1G575800, Prupe.1G578400, Prupe.1G579700, Prupe.1G581900, Prupe.1G582900, Prupe.1G583200, Prupe.1G583700, Prupe.1G586400, Prupe.1G587000, Prupe.2G000300, Prupe.2G001400, Prupe.2G003500, Prupe.2G004800, Prupe.2G005600, Prupe.2G008600, Prupe.2G009200, Prupe.2G009300, Prupe.2G009400, Prupe.2G010500, Prupe.2G011600, Prupe.2G011800, Prupe.2G016700, Prupe.2G017100,
Prupe.2G017500, Prupe.2G017600, Prupe.2G017700, Prupe.2G017800, Prupe.2G020000, Prupe.2G020200, Prupe.2G020700, Prupe.2G021200, Prupe.2G024400, Prupe.2G024500, Prupe.2G028200, Prupe.2G034500, Prupe.2G036600, Prupe.2G038500, Prupe.2G039800, Prupe.2G039900, Prupe.2G041000, Prupe.2G043800, Prupe.2G044400, Prupe.2G046500, Prupe.2G047400, Prupe.2G050100, Prupe.2G053700, Prupe.2G055000, Prupe.2G056000,
Prupe.2G057100, Prupe.2G058600, Prupe.2G060300, Prupe.2G061700, Prupe.2G063700, Prupe.2G064200, Prupe.2G065800, Prupe.2G067200, Prupe.2G069800, Prupe.2G070700, Prupe.2G071700, Prupe.2G072400, Prupe.2G072900, Prupe.2G073300, Prupe.2G073800, Prupe.2G075300, Prupe.2G075400, Prupe.2G075900, Prupe.2G076300, Prupe.2G076600, Prupe.2G077100, Prupe.2G077200, Prupe.2G079100, Prupe.2G079700, Prupe.2G079800,
Prupe.2G083500, Prupe.2G084100, Prupe.2G086600, Prupe.2G088900, Prupe.2G091100, Prupe.2G091900, Prupe.2G093000, Prupe.2G095100, Prupe.2G099500, Prupe.2G102600, Prupe.2G103100, Prupe.2G104100, Prupe.2G106800, Prupe.2G107600, Prupe.2G108400, Prupe.2G108500, Prupe.2G109000, Prupe.2G109100, Prupe.2G109400, Prupe.2G109600, Prupe.2G111000, Prupe.2G112600, Prupe.2G113900, Prupe.2G115700, Prupe.2G118400,
Prupe.2G118700, Prupe.2G118800, Prupe.2G119400, Prupe.2G119500, Prupe.2G120600, Prupe.2G121200, Prupe.2G123200, Prupe.2G124900, Prupe.2G125300, Prupe.2G126300, Prupe.2G127300, Prupe.2G129400, Prupe.2G129700, Prupe.2G131100, Prupe.2G132100, Prupe.2G133600, Prupe.2G134100, Prupe.2G135200, Prupe.2G135900, Prupe.2G139900, Prupe.2G140100, Prupe.2G141100, Prupe.2G141400, Prupe.2G141500, Prupe.2G142400,
Prupe.2G143500, Prupe.2G145000, Prupe.2G145100, Prupe.2G145500, Prupe.2G146800, Prupe.2G146900, Prupe.2G147900, Prupe.2G148000, Prupe.2G148500, Prupe.2G149400, Prupe.2G150800, Prupe.2G151800, Prupe.2G152700, Prupe.2G153600, Prupe.2G154700, Prupe.2G156000, Prupe.2G156400, Prupe.2G158200, Prupe.2G159400, Prupe.2G160300, Prupe.2G160400, Prupe.2G160900, Prupe.2G161200, Prupe.2G162000, Prupe.2G162100,
Prupe.2G162300, Prupe.2G163500, Prupe.2G165400, Prupe.2G167000, Prupe.2G169800, Prupe.2G171400, Prupe.2G171600, Prupe.2G173300, Prupe.2G173400, Prupe.2G174300, Prupe.2G174700, Prupe.2G176600, Prupe.2G181700, Prupe.2G182600, Prupe.2G183200, Prupe.2G191900, Prupe.2G195600, Prupe.2G195900, Prupe.2G196500, Prupe.2G197600, Prupe.2G198500, Prupe.2G200100, Prupe.2G201600, Prupe.2G202500, Prupe.2G202600,
Prupe.2G202800, Prupe.2G203900, Prupe.2G204700, Prupe.2G204800, Prupe.2G206000, Prupe.2G206500, Prupe.2G210200, Prupe.2G210500, Prupe.2G210700, Prupe.2G212600, Prupe.2G213900, Prupe.2G214100, Prupe.2G214700, Prupe.2G215700, Prupe.2G215900, Prupe.2G216200, Prupe.2G216500, Prupe.2G217300, Prupe.2G217800, Prupe.2G218000, Prupe.2G218100, Prupe.2G218200, Prupe.2G219100, Prupe.2G220900, Prupe.2G221900,
Prupe.2G224500, Prupe.2G226900, Prupe.2G228100, Prupe.2G228800, Prupe.2G231400, Prupe.2G231500, Prupe.2G233200, Prupe.2G233800, Prupe.2G235100, Prupe.2G240100, Prupe.2G240200, Prupe.2G240400, Prupe.2G241200, Prupe.2G243000, Prupe.2G244100, Prupe.2G244400, Prupe.2G244600, Prupe.2G244700, Prupe.2G244800, Prupe.2G245300, Prupe.2G247000, Prupe.2G247600, Prupe.2G247700, Prupe.2G249700, Prupe.2G250300,
Prupe.2G250500, Prupe.2G250700, Prupe.2G251100, Prupe.2G252200, Prupe.2G252700, Prupe.2G252800, Prupe.2G253500, Prupe.2G253900, Prupe.2G258000, Prupe.2G259500, Prupe.2G260600, Prupe.2G260700, Prupe.2G260800, Prupe.2G262800, Prupe.2G264100, Prupe.2G265700, Prupe.2G266800, Prupe.2G267900, Prupe.2G268500, Prupe.2G275900, Prupe.2G277800, Prupe.2G281700, Prupe.2G282300, Prupe.2G282400, Prupe.2G282500,
Prupe.2G283700, Prupe.2G284400, Prupe.2G284500, Prupe.2G285200, Prupe.2G288800, Prupe.2G289000, Prupe.2G292300, Prupe.2G293200, Prupe.2G293600, Prupe.2G297000, Prupe.2G297900, Prupe.2G298400, Prupe.2G299400, Prupe.2G299600, Prupe.2G300800, Prupe.2G301400, Prupe.2G301500, Prupe.2G301800, Prupe.2G302700, Prupe.2G303000, Prupe.2G303200, Prupe.2G304300, Prupe.2G306000, Prupe.2G306800, Prupe.2G308700,
Prupe.2G309100, Prupe.2G312500, Prupe.2G315700, Prupe.2G316500, Prupe.2G316700, Prupe.2G316800, Prupe.2G318300, Prupe.2G319300, Prupe.2G321200, Prupe.2G322700, Prupe.2G324100, Prupe.2G324600, Prupe.2G324700, Prupe.2G325700, Prupe.2G327900, Prupe.2G328000, Prupe.2G329200, Prupe.2G329300, Prupe.2G329700, Prupe.2G330300, Prupe.3G001200, Prupe.3G001300, Prupe.3G001400, Prupe.3G001700, Prupe.3G002100,
Prupe.3G002200, Prupe.3G003400, Prupe.3G003700, Prupe.3G007600, Prupe.3G008600, Prupe.3G009000, Prupe.3G010300, Prupe.3G013800, Prupe.3G014000, Prupe.3G014200, Prupe.3G014700, Prupe.3G016600, Prupe.3G018200, Prupe.3G018500, Prupe.3G019900, Prupe.3G025400, Prupe.3G027000, Prupe.3G027900, Prupe.3G030700, Prupe.3G030800, Prupe.3G031300, Prupe.3G032600, Prupe.3G032700, Prupe.3G033000, Prupe.3G033400,
Prupe.3G034100, Prupe.3G035500, Prupe.3G040100, Prupe.3G040700, Prupe.3G041400, Prupe.3G042700, Prupe.3G042800, Prupe.3G042900, Prupe.3G044100, Prupe.3G045000, Prupe.3G047100, Prupe.3G048400, Prupe.3G049100, Prupe.3G050200, Prupe.3G052700, Prupe.3G057800, Prupe.3G058000, Prupe.3G058800, Prupe.3G058900, Prupe.3G059300, Prupe.3G060000, Prupe.3G062400, Prupe.3G063900, Prupe.3G065700, Prupe.3G065800,
Prupe.3G065900, Prupe.3G068800, Prupe.3G068900, Prupe.3G069100, Prupe.3G073000, Prupe.3G075100, Prupe.3G075300, Prupe.3G075700, Prupe.3G076100, Prupe.3G077700, Prupe.3G078000, Prupe.3G080100, Prupe.3G081600, Prupe.3G084200, Prupe.3G085100, Prupe.3G085200, Prupe.3G085400, Prupe.3G086200, Prupe.3G086300, Prupe.3G086400, Prupe.3G087500, Prupe.3G088000, Prupe.3G088300, Prupe.3G090000, Prupe.3G094100,
Prupe.3G095200, Prupe.3G095700, Prupe.3G096400, Prupe.3G097400, Prupe.3G097600, Prupe.3G100000, Prupe.3G103500, Prupe.3G104800, Prupe.3G105200, Prupe.3G109100, Prupe.3G109400, Prupe.3G109700, Prupe.3G111000, Prupe.3G111500, Prupe.3G112400, Prupe.3G114700, Prupe.3G117100, Prupe.3G118400, Prupe.3G119500, Prupe.3G119900, Prupe.3G121400, Prupe.3G121600, Prupe.3G122300, Prupe.3G123000, Prupe.3G124000,
Prupe.3G126700, Prupe.3G129200, Prupe.3G129300, Prupe.3G131000, Prupe.3G133400, Prupe.3G133500, Prupe.3G135100, Prupe.3G137300, Prupe.3G138400, Prupe.3G140400, Prupe.3G143300, Prupe.3G145900, Prupe.3G146200, Prupe.3G148000, Prupe.3G148100, Prupe.3G150000, Prupe.3G153600, Prupe.3G156500, Prupe.3G156600, Prupe.3G156800, Prupe.3G157100, Prupe.3G157600, Prupe.3G158800, Prupe.3G159100, Prupe.3G159500,
Prupe.3G159600, Prupe.3G162300, Prupe.3G162800, Prupe.3G163300, Prupe.3G164000, Prupe.3G165900, Prupe.3G166700, Prupe.3G168600, Prupe.3G169100, Prupe.3G169800, Prupe.3G172100, Prupe.3G174400, Prupe.3G174600, Prupe.3G176500, Prupe.3G180500, Prupe.3G180900, Prupe.3G182400, Prupe.3G182500, Prupe.3G182900, Prupe.3G183400, Prupe.3G184600, Prupe.3G186000, Prupe.3G186900, Prupe.3G187700, Prupe.3G191300,
Prupe.3G192300, Prupe.3G192400, Prupe.3G193400, Prupe.3G198000, Prupe.3G198800, Prupe.3G200500, Prupe.3G201900, Prupe.3G203000, Prupe.3G204500, Prupe.3G204800, Prupe.3G205000, Prupe.3G205100, Prupe.3G205400, Prupe.3G205600, Prupe.3G206100, Prupe.3G207000, Prupe.3G208300, Prupe.3G209000, Prupe.3G210000, Prupe.3G210100, Prupe.3G211600, Prupe.3G212600, Prupe.3G212700, Prupe.3G213900, Prupe.3G214500,
Prupe.3G215400, Prupe.3G215600, Prupe.3G217100, Prupe.3G220000, Prupe.3G220700, Prupe.3G223400, Prupe.3G224900, Prupe.3G226000, Prupe.3G226500, Prupe.3G229000, Prupe.3G229800, Prupe.3G232000, Prupe.3G233300, Prupe.3G233500, Prupe.3G234300, Prupe.3G234400, Prupe.3G236000, Prupe.3G236900, Prupe.3G237200, Prupe.3G238900, Prupe.3G239100, Prupe.3G239400, Prupe.3G240000, Prupe.3G240200, Prupe.3G240500,
Prupe.3G242100, Prupe.3G245300, Prupe.3G246200, Prupe.3G246500, Prupe.3G248500, Prupe.3G248600, Prupe.3G249700, Prupe.3G250200, Prupe.3G251200, Prupe.3G252000, Prupe.3G254500, Prupe.3G256100, Prupe.3G257200, Prupe.3G258200, Prupe.3G258300, Prupe.3G259000, Prupe.3G259200, Prupe.3G259800, Prupe.3G260200, Prupe.3G260800, Prupe.3G260900, Prupe.3G261100, Prupe.3G261800, Prupe.3G262100, Prupe.3G262200,
Prupe.3G263100, Prupe.3G263600, Prupe.3G265100, Prupe.3G269100, Prupe.3G270000, Prupe.3G271800, Prupe.3G272000, Prupe.3G276500, Prupe.3G278400, Prupe.3G279000, Prupe.3G279300, Prupe.3G280800, Prupe.3G283400, Prupe.3G283900, Prupe.3G284200, Prupe.3G284600, Prupe.3G285900, Prupe.3G288400, Prupe.3G290000, Prupe.3G292100, Prupe.3G292600, Prupe.3G292800, Prupe.3G293000, Prupe.3G293300, Prupe.3G293500,
Prupe.3G293600, Prupe.3G294500, Prupe.3G294800, Prupe.3G294900, Prupe.3G295400, Prupe.3G296100, Prupe.3G297400, Prupe.3G298000, Prupe.3G299600, Prupe.3G305500, Prupe.3G305800, Prupe.3G305900, Prupe.3G307800, Prupe.3G308300, Prupe.3G309400, Prupe.3G310100, Prupe.3G312000, Prupe.3G313300, Prupe.3G313600, Prupe.4G001200, Prupe.4G001800, Prupe.4G002200, Prupe.4G004200, Prupe.4G005100, Prupe.4G006500,
Prupe.4G008500, Prupe.4G009800, Prupe.4G010500, Prupe.4G010600, Prupe.4G013900, Prupe.4G015700, Prupe.4G016800, Prupe.4G017700, Prupe.4G018400, Prupe.4G024000, Prupe.4G024900, Prupe.4G027800, Prupe.4G029800, Prupe.4G031100, Prupe.4G034500, Prupe.4G034600, Prupe.4G038300, Prupe.4G039000, Prupe.4G039300, Prupe.4G040700, Prupe.4G044200, Prupe.4G044800, Prupe.4G045100, Prupe.4G046600, Prupe.4G050700,
Prupe.4G051600, Prupe.4G054900, Prupe.4G055200, Prupe.4G056600, Prupe.4G059300, Prupe.4G060900, Prupe.4G063100, Prupe.4G063700, Prupe.4G064400, Prupe.4G065500, Prupe.4G066100, Prupe.4G066800, Prupe.4G067000, Prupe.4G067100, Prupe.4G070900, Prupe.4G072100, Prupe.4G072200, Prupe.4G073600, Prupe.4G074700, Prupe.4G075100, Prupe.4G076300, Prupe.4G077000, Prupe.4G078100, Prupe.4G078200, Prupe.4G079300,
Prupe.4G079700, Prupe.4G082100, Prupe.4G083600, Prupe.4G083700, Prupe.4G084700, Prupe.4G085500, Prupe.4G085800, Prupe.4G087700, Prupe.4G091600, Prupe.4G092100, Prupe.4G092600, Prupe.4G094300, Prupe.4G094400, Prupe.4G094800, Prupe.4G096600, Prupe.4G097900, Prupe.4G101200, Prupe.4G103900, Prupe.4G104000, Prupe.4G104100, Prupe.4G107700, Prupe.4G112200, Prupe.4G113100, Prupe.4G114400, Prupe.4G115600

Regulon: Prupe.1G489400 targets
